A KEGG organism pathway
Organism: Bacteroides pectinophilus (Prokaryotes > Bacteria > Clostridia > unclassified Eubacteriales)
Projected from a reference pathway through KEGG orthologs, so not all of it need apply to this organism.

Reactions:
L-Tyrosine <=> 3-(4-Hydroxyphenyl)pyruvate. L-Tyrosine + 2-Oxoglutarate <=> 3-(4-Hydroxyphenyl)pyruvate + L-Glutamate (R00734, EC 2.6.1.1, 2.6.1.9). Catalysed by histidinol-phosphate aminotransferase: hisC (NQ488_05780); aspartate aminotransferase: NQ488_05775.
3,4-Dihydroxyphenylethyleneglycol <=> 3,4-Dihydroxymandelaldehyde. 3,4-Dihydroxyphenylethyleneglycol + NAD+ <=> 3,4-Dihydroxymandelaldehyde + NADH + H+ (R04880, EC 1.1.1.1). Catalysed by acetaldehyde dehydrogenase / alcohol dehydrogenase: adhE (NQ488_14500).

Name of this pathway: Tyrosine metabolism - Bacteroides pectinophilus
KEGG pathway bpen00350
Class: Metabolism > Amino acid metabolism
